Fatty acid biosynthesis - Cellulomonas wangsupingiae
KEGG pathway cwn00061
Organism: Cellulomonas wangsupingiae (Prokaryotes > Bacteria > Actinomycetota > Cellulomonas)
Genes are placed on KEGG's reference pathway by orthology. The organism may not use every step.
Class: Metabolism > Lipid metabolism

## Fatty acid biosynthesis, initiation (module M00082, partly present)
Step 1: Acetyl-CoA <=> Malonyl-CoA. ATP + Acetyl-CoA + HCO3- <=> ADP + Orthophosphate + Malonyl-CoA (R00742, EC 6.4.1.2). Catalysed by acetyl-CoA/propionyl-CoA/long-chain acyl-CoA carboxylase, biotin carboxylase, biotin carboxyl carrier protein: NP075_05280.
Step 2: Malonyl-CoA => Malonyl-[acyl-carrier protein]. Malonyl-CoA + Acyl-carrier protein <=> CoA + Malonyl-[acyl-carrier protein] (R01626, EC 2.3.1.39). Catalysed by [acyl-carrier-protein] S-malonyltransferase: NP075_11320.
Step 3: From the substrate of step 1: Acetyl-CoA => Acetyl-[acyl-carrier protein]. Reaction R01624. No gene is listed for this step.
Step 4: Acetyl-[acyl-carrier protein] + Malonyl-[acyl-carrier protein] => Acetoacetyl-[acp]. Acetyl-[acyl-carrier protein] + Malonyl-[acyl-carrier protein] <=> Acetoacetyl-[acp] + CO2 + Acyl-carrier protein (R04355, EC 2.3.1.179). Catalysed by 3-oxoacyl-[acyl-carrier-protein] synthase II: NP075_11335.
Alternative to steps 3-4: Acetyl-CoA + Malonyl-[acyl-carrier protein] => Acetoacetyl-[acp]. Acetyl-CoA + Malonyl-[acyl-carrier protein] <=> Acetoacetyl-[acp] + CoA + CO2 (R10707, EC 2.3.1.180). Catalysed by 3-oxoacyl-[acyl-carrier-protein] synthase III: NP075_11325.

## Further reactions
Acetoacetyl-[acp] <=> (3R)-3-Hydroxybutanoyl-[acyl-carrier protein]. (3R)-3-Hydroxybutanoyl-[acyl-carrier protein] + NADP+ <=> Acetoacetyl-[acp] + NADPH + H+ (R04533, EC 1.1.1.100). Catalysed by 3-oxoacyl-[acyl-carrier protein] reductase: fabG (NP075_00680), NP075_01315, NP075_11395, NP075_15405, NP075_15660, fabG (NP075_18695).
Butyryl-[acp] + Malonyl-[acyl-carrier protein] => 3-Oxohexanoyl-[acp]. Butyryl-[acp] + Malonyl-[acyl-carrier protein] <=> 3-Oxohexanoyl-[acp] + CO2 + Acyl-carrier protein (R04952, EC 2.3.1.179). Catalysed by 3-oxoacyl-[acyl-carrier-protein] synthase II: NP075_11335.
3-Oxohexanoyl-[acp] <=> (3R)-3-Hydroxyhexanoyl-[acyl-carrier protein]. (3R)-3-Hydroxyhexanoyl-[acyl-carrier protein] + NADP+ <=> 3-Oxohexanoyl-[acp] + NADPH + H+ (R04953, EC 1.1.1.100). Catalysed by 3-oxoacyl-[acyl-carrier protein] reductase: fabG, NP075_01315, NP075_11395, NP075_15405, NP075_15660.
Hexanoyl-[acp] + Malonyl-[acyl-carrier protein] => 3-Oxooctanoyl-[acp]. Hexanoyl-[acp] + Malonyl-[acyl-carrier protein] <=> 3-Oxooctanoyl-[acp] + CO2 + Acyl-carrier protein (R04957, EC 2.3.1.179). Catalysed by 3-oxoacyl-[acyl-carrier-protein] synthase II: NP075_11335.
3-Oxooctanoyl-[acp] <=> (3R)-3-Hydroxyoctanoyl-[acyl-carrier protein]. (3R)-3-Hydroxyoctanoyl-[acyl-carrier protein] + NADP+ <=> 3-Oxooctanoyl-[acp] + NADPH + H+ (R04536, EC 1.1.1.100). Catalysed by 3-oxoacyl-[acyl-carrier protein] reductase: fabG, NP075_01315, NP075_11395, NP075_15405, NP075_15660.
Octanoyl-[acp] + Malonyl-[acyl-carrier protein] => 3-Oxodecanoyl-[acp]. Octanoyl-[acp] + Malonyl-[acyl-carrier protein] <=> 3-Oxodecanoyl-[acp] + CO2 + Acyl-carrier protein (R04960, EC 2.3.1.179). Catalysed by 3-oxoacyl-[acyl-carrier-protein] synthase II: NP075_11335.
3-Oxodecanoyl-[acp] <=> (3R)-3-Hydroxydecanoyl-[acyl-carrier protein]. (3R)-3-Hydroxydecanoyl-[acyl-carrier protein] + NADP+ <=> 3-Oxodecanoyl-[acp] + NADPH (R04534, EC 1.1.1.100). Catalysed by 3-oxoacyl-[acyl-carrier protein] reductase: fabG, NP075_01315, NP075_11395, NP075_15405, NP075_15660.
Decanoyl-[acp] + Malonyl-[acyl-carrier protein] => 3-Oxododecanoyl-[acp]. Decanoyl-[acp] + Malonyl-[acyl-carrier protein] <=> 3-Oxododecanoyl-[acp] + CO2 + Acyl-carrier protein (R04963, EC 2.3.1.179). Catalysed by 3-oxoacyl-[acyl-carrier-protein] synthase II: NP075_11335.
3-Oxododecanoyl-[acp] <=> (3R)-3-Hydroxydodecanoyl-[acyl-carrier protein]. (3R)-3-Hydroxydodecanoyl-[acyl-carrier protein] + NADP+ <=> 3-Oxododecanoyl-[acp] + NADPH + H+ (R04964, EC 1.1.1.100). Catalysed by 3-oxoacyl-[acyl-carrier protein] reductase: fabG, NP075_01315, NP075_11395, NP075_15405, NP075_15660.
Dodecanoyl-[acyl-carrier protein] + Malonyl-[acyl-carrier protein] => 3-Oxotetradecanoyl-[acp]. Dodecanoyl-[acyl-carrier protein] + Malonyl-[acyl-carrier protein] <=> 3-Oxotetradecanoyl-[acp] + CO2 + Acyl-carrier protein (R04726, EC 2.3.1.179). Catalysed by 3-oxoacyl-[acyl-carrier-protein] synthase II: NP075_11335.
3-Oxotetradecanoyl-[acp] <=> (3R)-3-Hydroxytetradecanoyl-[acyl-carrier protein]. (3R)-3-Hydroxytetradecanoyl-[acyl-carrier protein] + NADP+ <=> 3-Oxotetradecanoyl-[acp] + NADPH + H+ (R04566, EC 1.1.1.100). Catalysed by 3-oxoacyl-[acyl-carrier protein] reductase: fabG, NP075_01315, NP075_11395, NP075_15405, NP075_15660.
Tetradecanoyl-[acp] + Malonyl-[acyl-carrier protein] => 3-Oxohexadecanoyl-[acp]. Tetradecanoyl-[acp] + Malonyl-[acyl-carrier protein] <=> 3-Oxohexadecanoyl-[acp] + CO2 + Acyl-carrier protein (R04968, EC 2.3.1.179). Catalysed by 3-oxoacyl-[acyl-carrier-protein] synthase II: NP075_11335.
3-Oxohexadecanoyl-[acp] <=> (3R)-3-Hydroxypalmitoyl-[acyl-carrier protein]. (3R)-3-Hydroxypalmitoyl-[acyl-carrier protein] + NADP+ <=> 3-Oxohexadecanoyl-[acp] + NADPH + H+ (R04543, EC 1.1.1.100). Catalysed by 3-oxoacyl-[acyl-carrier protein] reductase: fabG, NP075_01315, NP075_11395, NP075_15405, NP075_15660.
Hexadecanoic acid => Palmitoyl-CoA. ATP + Hexadecanoic acid + CoA <=> AMP + Palmitoyl-CoA + Diphosphate (R01280, EC 6.2.1.3). Catalysed by long-chain-fatty-acid---CoA ligase: NP075_05980, NP075_07150, NP075_10915, NP075_18745.
Acyl-[acyl-carrier protein] + Malonyl-[acyl-carrier protein] => 3-Oxoacyl-[acyl-carrier protein]. Acyl-[acyl-carrier protein] + Malonyl-[acyl-carrier protein] <=> 3-Oxoacyl-[acyl-carrier protein] + CO2 + Acyl-carrier protein (R02768, EC 2.3.1.179). Catalysed by 3-oxoacyl-[acyl-carrier-protein] synthase II: NP075_11335.
3-Oxoacyl-[acyl-carrier protein] <=> (3R)-3-Hydroxyacyl-[acyl-carrier protein]. (3R)-3-Hydroxyacyl-[acyl-carrier protein] + NADP+ <=> 3-Oxoacyl-[acyl-carrier protein] + NADPH + H+ (R02767, EC 1.1.1.100). Catalysed by 3-oxoacyl-[acyl-carrier protein] reductase: fabG, NP075_01315, NP075_11395, NP075_15405, NP075_15660.
Hexadecanoyl-[acp] + Malonyl-[acyl-carrier protein] => 3-Oxostearoyl-[acp]. Hexadecanoyl-[acp] + Malonyl-[acyl-carrier protein] <=> 3-Oxostearoyl-[acp] + Acyl-carrier protein + CO2 (R07762, EC 2.3.1.179). Catalysed by 3-oxoacyl-[acyl-carrier-protein] synthase II: NP075_11335.
3-Oxostearoyl-[acp] <=> (3R)-3-Hydroxyoctadecanoyl-[acyl-carrier protein]. 3-Oxostearoyl-[acp] + NADPH + H+ <=> (3R)-3-Hydroxyoctadecanoyl-[acyl-carrier protein] + NADP+ (R07763, EC 1.1.1.100). Catalysed by 3-oxoacyl-[acyl-carrier protein] reductase: fabG, NP075_01315, NP075_11395, NP075_15405, NP075_15660.
Long-chain fatty acid => Long-chain acyl-CoA. ATP + Long-chain fatty acid + CoA <=> AMP + Diphosphate + Long-chain acyl-CoA (R00390, EC 6.2.1.3). Catalysed by long-chain-fatty-acid---CoA ligase: NP075_05980, NP075_07150, NP075_10915, NP075_18745.

## Other genes on the map
NP075_11330: acyl carrier protein [K02078]

## Modules complete in this genome
beta-Oxidation, acyl-CoA synthesis (M00086)
